Heme O biosynthesis in [Bacillus] enclensis

Class: Porphyrin-containing compound metabolism. Proteins placed by automatic annotation (unreviewed entries).

Sub-pathway: heme O from protoheme
Step 1 of 1: heme o synthase (EC 2.5.1.141). Genes: ctaB (GA0061094_2013, A0A0V8HJQ0)
  heme b + (2E,6E)-farnesyl diphosphate + H2O = Fe(II)-heme o + diphosphate [RHEA:28070]
